folate transformations III (E. coli)

Organism: Lactococcus lactis 1064-C11
Source: Lactococcus_lactis_1064_C11_PGDB PathoLogic 1.0 (computationally predicted pathway/genome database)

Identifier: 1CMET2-PWY
Synonyms: N10-formyl-THF biosynthesis; N10-formyl-tetrahydrofolate biosynthesis
Pathway class: Folate Transformations
Linked pathways: a tetrahydrofolate -> superpathway of tetrahydrofolate biosynthesis and salvage
Evidence: computational

Reaction steps:
1. a 5,10-methylenetetrahydrofolate + NADH + H+ => a 5-methyltetrahydrofolate + NAD+ (EC 1.5.1.54; RXN-22438)
   no enzyme is linked to this step in the database
   follows step 6
2. L-homocysteine + a 5-methyltetrahydrofolate => L-methionine + a tetrahydrofolate (EC 2.1.1.13; HOMOCYSMETB12-RXN)
   no enzyme is linked to this step in the database
3. glycine + a 5,10-methylenetetrahydrofolate + H2O <=> L-serine + a tetrahydrofolate (EC 2.1.2.1; GLYOHMETRANS-RXN)
   enzyme: Serine hydroxymethyltransferase, encoded by glyA (PPHIGDPK_00503)
   follows step 6
4. a 5,10-methylenetetrahydrofolate + dUMP => dTMP + a 7,8-dihydrofolate (EC 2.1.1.45; THYMIDYLATESYN-RXN)
   enzyme: Thymidylate synthase, encoded by thyA (PPHIGDPK_02213)
   follows step 6
5. a 7,8-dihydrofolate + NADPH + H+ => a tetrahydrofolate + NADP+ (EC 1.5.1.3; DIHYDROFOLATEREDUCT-RXN)
   enzyme: Dihydrofolate reductase, encoded by folA (PPHIGDPK_01605), dhfR (PPHIGDPK_00174)
6. glycine + a tetrahydrofolate + NAD+ => a 5,10-methylenetetrahydrofolate + ammonium + CO2 + NADH (EC 1.4.1.27; GCVMULTI-RXN)
   no enzyme is linked to this step in the database
   follows step 3, 2
7. a 5,10-methylenetetrahydrofolate + NADP+ <=> a 5,10-methenyltetrahydrofolate + NADPH (EC 1.5.1.5; METHYLENETHFDEHYDROG-NADP-RXN)
   no enzyme is linked to this step in the database
8. a (6S)-5-formyltetrahydrofolate + ATP => a 5,10-methenyltetrahydrofolate + ADP + phosphate (EC 6.3.3.2; 5-FORMYL-THF-CYCLO-LIGASE-RXN)
   enzyme: 5-formyltetrahydrofolate cyclo-ligase, encoded by PPHIGDPK_01181
9. a 5,10-methenyltetrahydrofolate + H2O <=> an N10-formyltetrahydrofolate + H+ (EC 3.5.4.9; METHENYLTHFCYCLOHYDRO-RXN)
   no enzyme is linked to this step in the database
   follows step 7

Genes (5): glyA, thyA, folA, dhfR, PPHIGDPK_01181
